Pavir.3KG305900 targets
Panicum virgatum, PlantRegMap

Method: promoter motif matches that lie in conserved elements or pass the FunTFBS conservation filter

Targets with a functional binding site (FunTFBS) (8):
Pavir.2NG035300, Pavir.4NG240500, Pavir.4NG295700, Pavir.5KG315500, Pavir.5KG315600, Pavir.7NG113500, Pavir.7NG113600, Pavir.J344200

Targets with a motif in a conserved element (49):
Pavir.9KG542100 Pavir.6KG043800 Pavir.6KG344500 Pavir.9NG308200 Pavir.4KG161700 Pavir.2KG292500 Pavir.3NG273700 Pavir.J566400 Pavir.3KG537700 Pavir.2NG352700 Pavir.6NG047000 Pavir.7KG258400 Pavir.3KG537800 Pavir.6NG047100 Pavir.9KG230100 Pavir.2NG065300 Pavir.2KG201000 Pavir.1NG282700 Pavir.2KG215100 Pavir.1NG036200 Pavir.7KG293600 Pavir.4KG103600 Pavir.8KG235500 Pavir.6KG115100 Pavir.5NG246000
Pavir.5KG411700 Pavir.J266900 Pavir.5KG055900 Pavir.5NG031600 Pavir.9KG202600 Pavir.2KG106000 Pavir.9NG446700 Pavir.8KG346800 Pavir.2NG217500 Pavir.7KG243600 Pavir.5KG354400 Pavir.5KG161000 Pavir.2NG270300 Pavir.1NG509500 Pavir.2KG455200 Pavir.7NG067300 Pavir.2KG094500 Pavir.5NG238600 Pavir.5KG210300 Pavir.1NG400200 Pavir.6NG069500 Pavir.7KG301100 Pavir.5KG041100 Pavir.6KG286800
